Thiamine diphosphate biosynthesis in Nakamurella flava

Class: Cofactor biosynthesis. Proteins placed by automatic annotation (unreviewed entries).

Sub-pathway: 4-amino-2-methyl-5-diphosphomethylpyrimidine from 5-amino-1-(5-phospho-D-ribosyl)imidazole
Step 2 of 3: hydroxymethylpyrimidine kinase (EC 2.7.1.49); phosphooxymethylpyrimidine kinase (EC 2.7.4.7). Genes: thiD (FDO65_14700, A0A4U6QFA1)
  4-amino-5-hydroxymethyl-2-methylpyrimidine + ATP = 4-amino-2-methyl-5-(phosphooxymethyl)pyrimidine + ADP + H(+) [RHEA:23096]
  4-amino-2-methyl-5-(phosphooxymethyl)pyrimidine + ATP = 4-amino-2-methyl-5-(diphosphooxymethyl)pyrimidine + ADP [RHEA:19893]

Sub-pathway: 4-methyl-5-(2-phosphoethyl)-thiazole from 5-(2-hydroxyethyl)-4-methylthiazole
Step 1 of 1: hydroxyethylthiazole kinase (EC 2.7.1.50). Genes: thiM (FDO65_14710, A0A4U6QF02)
  5-(2-hydroxyethyl)-4-methylthiazole + ATP = 4-methyl-5-(2-phosphooxyethyl)-thiazole + ADP + H(+) [RHEA:24212]

Sub-pathway: thiamine phosphate from 4-amino-2-methyl-5-diphosphomethylpyrimidine and 4-methyl-5-(2-phosphoethyl)-thiazole
Step 1 of 1: thiamine phosphate synthase (EC 2.5.1.3). Genes: thiE (FDO65_10460, A0A4U6QNP6)
  2-[(2R,5Z)-2-carboxy-4-methylthiazol-5(2H)-ylidene]ethyl phosphate + 4-amino-2-methyl-5-(diphosphooxymethyl)pyrimidine + 2 H(+) = thiamine phosphate + CO2 + diphosphate [RHEA:47844]
  4-methyl-5-(2-phosphooxyethyl)-thiazole + 4-amino-2-methyl-5-(diphosphooxymethyl)pyrimidine + H(+) = thiamine phosphate + diphosphate [RHEA:22328]
  2-(2-carboxy-4-methylthiazol-5-yl)ethyl phosphate + 4-amino-2-methyl-5-(diphosphooxymethyl)pyrimidine + 2 H(+) = thiamine phosphate + CO2 + diphosphate [RHEA:47848]
Step 1 of 1: thiamine phosphate synthase (EC 2.5.1.3). Genes: thiE (FDO65_14705, A0A4U6QFE4)
  2-(2-carboxy-4-methylthiazol-5-yl)ethyl phosphate + 4-amino-2-methyl-5-(diphosphooxymethyl)pyrimidine + 2 H(+) = thiamine phosphate + CO2 + diphosphate [RHEA:47848]
  4-methyl-5-(2-phosphooxyethyl)-thiazole + 4-amino-2-methyl-5-(diphosphooxymethyl)pyrimidine + H(+) = thiamine phosphate + diphosphate [RHEA:22328]
  2-[(2R,5Z)-2-carboxy-4-methylthiazol-5(2H)-ylidene]ethyl phosphate + 4-amino-2-methyl-5-(diphosphooxymethyl)pyrimidine + 2 H(+) = thiamine phosphate + CO2 + diphosphate [RHEA:47844]

Sub-pathway: thiamine diphosphate from thiamine phosphate
Step 1 of 1: thiamine-phosphate kinase (EC 2.7.4.16). Genes: thiL (FDO65_07550, A0A4U6QMX3)
  thiamine phosphate + ATP = thiamine diphosphate + ADP [RHEA:15913]

Not placed at a step:
Member: glycine oxidase (EC 1.4.3.19). Genes: thiO (FDO65_10465, A0A4U6QNE0)
  glycine + O2 + H2O = glyoxylate + H2O2 + NH4(+) [RHEA:11532]
Member: thiazole synthase (EC 2.8.1.10). Genes: thiG (FDO65_10475, A0A4U6QP95)
  [ThiS sulfur-carrier protein]-C-terminal-Gly-aminoethanethioate + 2-iminoacetate + 1-deoxy-D-xylulose 5-phosphate = [ThiS sulfur-carrier protein]-C-terminal Gly-Gly + 2-[(2R,5Z)-2-carboxy-4-methylthiazol-5(2H)-ylidene]ethyl phosphate + 2 H2O + H(+) [RHEA:26297]
